Pathway: Aminoacyl-tRNA biosynthesis - Mogibacterium neglectum
KEGG pathway mnl00970
Organism: Mogibacterium neglectum (Prokaryotes > Bacteria > Clostridia > Mogibacterium)
Genes are placed on KEGG's reference pathway by orthology. The organism may not use every step.
Only part of this genome's gene assignments is listed here.
Class: Genetic Information Processing > Translation

[Reactions]
- L-Tyrosine => L-Tyrosyl-tRNA(Tyr). ATP + L-Tyrosine + tRNA(Tyr) <=> AMP + Diphosphate + L-Tyrosyl-tRNA(Tyr) (R02918, EC 6.1.1.1). Catalysed by tyrosyl-tRNA synthetase: tyrS (QU661_08085).
- L-Arginine => L-Arginyl-tRNA(Arg). ATP + L-Arginine + tRNA(Arg) <=> AMP + Diphosphate + L-Arginyl-tRNA(Arg) (R03646, EC 6.1.1.19). Catalysed by arginyl-tRNA synthetase: argS (QU661_02935).
- L-Asparagine => L-Asparaginyl-tRNA(Asn). ATP + L-Asparagine + tRNA(Asn) <=> AMP + Diphosphate + L-Asparaginyl-tRNA(Asn) (R03648, EC 6.1.1.22). Catalysed by asparaginyl-tRNA synthetase: asnS (QU661_01475).
- L-Cysteine => L-Cysteinyl-tRNA(Cys). ATP + L-Cysteine + tRNA(Cys) <=> AMP + Diphosphate + L-Cysteinyl-tRNA(Cys) (R03650, EC 6.1.1.16). Catalysed by cysteinyl-tRNA synthetase: cysS (QU661_01610).
- L-Glutamine => Glutaminyl-tRNA. ATP + L-Glutamine + tRNA(Gln) <=> AMP + Diphosphate + Glutaminyl-tRNA (R03652, EC 6.1.1.18). Catalysed by glutaminyl-tRNA synthetase: QU661_06975.
- Glycine => Glycyl-tRNA(Gly). ATP + Glycine + tRNA(Gly) <=> AMP + Diphosphate + Glycyl-tRNA(Gly) (R03654, EC 6.1.1.14). Catalysed by glycyl-tRNA synthetase: QU661_05135.
- L-Histidine => L-Histidyl-tRNA(His). ATP + L-Histidine + tRNA(His) <=> AMP + Diphosphate + L-Histidyl-tRNA(His) (R03655, EC 6.1.1.21). Catalysed by histidyl-tRNA synthetase: hisS (QU661_04310).
- L-Isoleucine => L-Isoleucyl-tRNA(Ile). ATP + L-Isoleucine + tRNA(Ile) <=> AMP + Diphosphate + L-Isoleucyl-tRNA(Ile) (R03656, EC 6.1.1.5). Catalysed by isoleucyl-tRNA synthetase: ileS (QU661_04755).
- L-Leucine => L-Leucyl-tRNA. ATP + L-Leucine + tRNA(Leu) <=> AMP + Diphosphate + L-Leucyl-tRNA (R03657, EC 6.1.1.4). Catalysed by leucyl-tRNA synthetase: leuS (QU661_04285).
- L-Lysine => L-Lysyl-tRNA. ATP + L-Lysine + tRNA(Lys) <=> AMP + Diphosphate + L-Lysyl-tRNA (R03658, EC 6.1.1.6). Catalysed by lysyl-tRNA synthetase, class II: lysS (QU661_06235).
- L-Methionine => L-Methionyl-tRNA. ATP + L-Methionine + tRNA(Met) <=> AMP + Diphosphate + L-Methionyl-tRNA (R03659, EC 6.1.1.10). Catalysed by methionyl-tRNA synthetase: metG (QU661_02355).
- L-Methionyl-tRNA + 10-Formyltetrahydrofolate <=> Tetrahydrofolate + N-Formylmethionyl-tRNA (R03940, EC 2.1.2.9). Catalysed by methionyl-tRNA formyltransferase: fmt (QU661_04485).
- L-Phenylalanine => L-Phenylalanyl-tRNA(Phe). ATP + L-Phenylalanine + tRNA(Phe) <=> AMP + Diphosphate + L-Phenylalanyl-tRNA(Phe) (R03660, EC 6.1.1.20). Catalysed by phenylalanyl-tRNA synthetase alpha chain: pheS (QU661_03175); phenylalanyl-tRNA synthetase beta chain: pheT (QU661_03180).
- L-Serine => L-Seryl-tRNA(Ser). ATP + L-Serine + tRNA(Ser) <=> AMP + Diphosphate + L-Seryl-tRNA(Ser) (R03662, EC 6.1.1.11). Catalysed by seryl-tRNA synthetase: serS (QU661_00675).
- L-Threonine => L-Threonyl-tRNA(Thr). ATP + L-Threonine + tRNA(Thr) <=> AMP + Diphosphate + L-Threonyl-tRNA(Thr) (R03663, EC 6.1.1.3). Catalysed by threonyl-tRNA synthetase: thrS (QU661_01455).
- L-Tryptophan => L-Tryptophanyl-tRNA(Trp). ATP + L-Tryptophan + tRNA(Trp) <=> AMP + Diphosphate + L-Tryptophanyl-tRNA(Trp) (R03664, EC 6.1.1.2). Catalysed by tryptophanyl-tRNA synthetase: trpS (QU661_00595).
- L-Aspartate => L-Aspartyl-tRNA(Asp). tRNA(Asp) + L-Aspartate + ATP <=> L-Aspartyl-tRNA(Asp) + Diphosphate + AMP (R05577, EC 6.1.1.12). Catalysed by aspartyl-tRNA synthetase: aspS (QU661_04305).
- L-Serine => L-Seryl-tRNA(Sec). ATP + L-Serine + tRNA(Sec) <=> AMP + Diphosphate + L-Seryl-tRNA(Sec) (R08218, EC 6.1.1.11). Catalysed by seryl-tRNA synthetase: serS.
- L-Seryl-tRNA(Sec) => L-Selenocysteinyl-tRNA(Sec). L-Seryl-tRNA(Sec) + Selenophosphoric acid <=> L-Selenocysteinyl-tRNA(Sec) + Orthophosphate (R08219, EC 2.9.1.1). Catalysed by L-seryl-tRNA(Ser) seleniumtransferase: selA (QU661_01930).

[Other genes on the map]
- QU661_02955: tRNA-Asn [K14220]
- QU661_03085: tRNA-Ile [K14227]
